One subsystem of EMBL GEMs Legionella drozanskii LLAP 1 ATCC 700990, a genome-scale metabolic model of Legionella drozanskii LLAP 1 ATCC 700990: 7 reactions and 5 genes.
The model file names no subsystems; reactions are grouped by the subsystem or pathway that their identifiers have in BiGG, VMH, KEGG or MetaCyc, so a group may be only a fragment of its pathway.

- Acetyl-CoA + Decanoyl CoA ⇌ 3-Oxododecanoyl-CoA + CoA in the cytosol. Acetyl CoA C acyltransferase  decanoyl CoA (EC 2.3.1.16), encoded by WP_058495064.1.
- Acetyl-CoA + Dodecanoyl CoA n C120CoA ⇌ 3-Oxotetradecanoyl-CoA + CoA in the cytosol. Acetyl CoA C acyltransferase  dodecanoyl CoA, encoded by WP_058495064.1.
- O2 + 2 2-Methylbutanoyl-CoA → 2 H2O + 2 Trans-2-Methylbut-2-enoyl-CoA in the cytosol. Acyl CoA dehydrogenase  2 methylbutnoyl CoA (EC 1.3.99.2), no gene assigned.
- NAD+ + Decanoyl CoA ⇌ Trans-Dec-2-enoyl-CoA + H+ + NADH in the cytosol. Acyl CoA dehydrogenase  decanoyl CoA (EC 1.1.1, 1.3.99.3), encoded by WP_058497369.1.
- NAD+ + Dodecanoyl CoA n C120CoA ⇌ H+ + NADH + Trans Dodec 2 enoyl CoA in the cytosol. Acyl CoA dehydrogenase  dodecanoyl CoA, encoded by WP_058497369.1.
- NAD+ + 3-Hydroxy-2-methylpropanoate → H+ + NADH + S Methylmalonate semialdehyde in the cytosol. 3 hydroxyacyl CoA dehydrogenase, encoded by WP_058495063.1.
- Acetyl-CoA + 17 H+ + 6 Malonyl-CoA + 12 NADPH → 6 CO2 + 7 CoA + 5 H2O + 12 NADP+ + Tetradecanoate (n-C14:0) in the cytosol. B-ketoacyl synthetase (n-C14:0) (EC 2.3.1.41), encoded by WP_058494995.1 and WP_058496333.1.

Subsystem: Lipids